UDP-N-acetyl-alpha-D-glucosamine biosynthesis in Commensalibacter intestini

Class: Nucleotide-sugar biosynthesis. Proteins placed by automatic annotation (unreviewed entries).

Sub-pathway: UDP-N-acetyl-alpha-D-glucosamine from N-acetyl-alpha-D-glucosamine 1-phosphate
Step 1 of 1: UDP-N-acetylglucosamine diphosphorylase (EC 2.7.7.23); glucosamine-1-phosphate N-acetyltransferase (EC 2.3.1.157). Genes: glmU (HK18_01855, A0A251ZXG5)
  N-acetyl-alpha-D-glucosamine 1-phosphate + UTP + H(+) = UDP-N-acetyl-alpha-D-glucosamine + diphosphate [RHEA:13509]
  alpha-D-glucosamine 1-phosphate + acetyl-CoA = N-acetyl-alpha-D-glucosamine 1-phosphate + CoA + H(+) [RHEA:13725]
